Glycolysis/gluconeogenesis in Actinomyces polynesiensis DSM 27066
Subsystem of AGORA2 Actinomyces polynesiensis DSM 27066, a genome-scale metabolic model of Actinomyces polynesiensis DSM 27066, version 2.01. It holds 30 reactions and 25 genes.

reaction | equation | compartment | EC | gene rule | PMID
6-phospho-beta-glucosidase | H2O + Salicin 6-phosphate => 2-(Hydroxymethyl)phenol + D-Glucose 6-phosphate | cytosol | 3.2.1.86 | - | -
Glucose-6-Phosphate Isomerase | D-Glucose 6-phosphate <=> D-Fructose 6-phosphate | cytosol | 5.3.1.9 | TA90_RS09385 | -
beta-D-Glucose 6-phosphate ketol-isomerase | beta-D-glucose 6-phosphate <=> D-Fructose 6-phosphate | cytosol | 5.3.1.9 | TA90_RS09385 | -
Phosphofructokinase | ATP + D-Fructose 6-phosphate => ADP + D-Fructose 1,6-bisphosphate + H+ | cytosol | 2.7.1.11 | TA90_RS03015 | -
Fructose-Bisphosphate Aldolase | D-Fructose 1,6-bisphosphate <=> Dihydroxyacetone phosphate + Glyceraldehyde 3-phosphate | cytosol | 4.1.2.13 | TA90_RS08795 or TA90_RS01595 | -
Triose-Phosphate Isomerase | Dihydroxyacetone phosphate <=> Glyceraldehyde 3-phosphate | cytosol | 5.3.1.1 | TA90_RS05885 | -
Glyceraldehyde-3-Phosphate Dehydrogenase | Glyceraldehyde 3-phosphate + NAD+ + phosphate <=> 3-Phospho-D-glyceroyl phosphate + H+ + NADH | cytosol | 1.2.1.12, 1.2.1.59 | TA90_RS05875 or TA90_RS07325 | -
Acylphosphatase | 3-Phospho-D-glyceroyl phosphate + H2O => 3-Phospho-D-glycerate + H+ + phosphate | cytosol | 3.6.1.7 | TA90_RS06085 | -
Phosphoglycerate Kinase | 3-Phospho-D-glycerate + ATP <=> 3-Phospho-D-glyceroyl phosphate + ADP | cytosol | 2.7.2.3 | TA90_RS05880 | -
Phosphoglycerate Mutase | D-Glycerate 2-phosphate <=> 3-Phospho-D-glycerate | cytosol | 5.4.2.1, 5.4.2.11, 5.4.2.12 | TA90_RS02400 | -
Phosphoglucomutase | D-Glucose 1-phosphate <=> D-Glucose 6-phosphate | cytosol | 5.4.2.2, 5.4.2.5, 5.4.2.8 | TA90_RS05110 | -
alcohol dehydrogenase (ethanol) | Ethanol + NAD+ <=> Acetaldehyde + H+ + NADH | cytosol | 1.1.1.1, 1.1.1.71 | TA90_RS04480 or TA90_RS10935 or TA90_RS04210 | -
Aldehyde Dehydrogenase (Acetaldehyde, NAD) | Acetaldehyde + H2O + NAD+ => Acetate + 2 H+ + NADH | cytosol | 1.2.1.3, 1.2.1.5 | TA90_RS11165 | -
Acetate:CoA ligase (ADP-forming) | Acetate + ATP + CoA => Acetyl-CoA + ADP + phosphate | cytosol | 6.2.1.13 | TA90_RS09330 | -
pyruvate dehydrogenase (dihydrolipoamide) reversible | S-Acetyldihydrolipoamide + CoA <=> Acetyl-CoA + dihydrolipoamide | cytosol | 2.3.1.12 | TA90_RS06740 | -
pyruvate dehydrogenase (dihydrolipoamide dehydrogenase) | dihydrolipoamide + NAD+ => H+ + lipoamide + NADH | cytosol | 1.8.1.4 | TA90_RS03485 or TA90_RS06730 | -
Enolase | D-Glycerate 2-phosphate <=> H2O + Phosphoenolpyruvate | cytosol | 4.2.1.11 | TA90_RS09495 | -
Pyruvate Kinase | ADP + H+ + Phosphoenolpyruvate => ATP + Pyruvate | cytosol | 2.7.1.40 | TA90_RS05700 | -
L-Lactate Dehydrogenase | L-lactate + NAD+ <=> H+ + NADH + Pyruvate | cytosol | 1.1.1.27 | TA90_RS01400 | -
Pyruvate,phosphate dikinase. | ATP + phosphate + Pyruvate => AMP + H+ + Phosphoenolpyruvate + Diphosphate | cytosol | 2.7.9.1 | TA90_RS02250 | -
GTP:Pyruvate O2-Phosphotransferase | GDP + H+ + Phosphoenolpyruvate => GTP + Pyruvate | cytosol | 2.7.1.40 | TA90_RS05700 | -
CTP:Pyruvate O2-Phosphotransferase | CDP + H+ + Phosphoenolpyruvate => CTP + Pyruvate | cytosol | 2.7.1.40 | TA90_RS05700 | -
UTP:Pyruvate O2-Phosphotransferase | H+ + Phosphoenolpyruvate + UDP => Pyruvate + UTP | cytosol | 2.7.1.40 | TA90_RS05700 | -
DATP:Pyruvate O2-Phosphotransferase | dADP + H+ + Phosphoenolpyruvate => dATP + Pyruvate | cytosol | 2.7.1.40 | TA90_RS05700 | -
DATP:Pyruvate O2-Phosphotransferase | dGDP + H+ + Phosphoenolpyruvate => dGTP + Pyruvate | cytosol | 2.7.1.40 | TA90_RS05700 | -
glucose-1-phosphate adenylyltransferase | ATP + D-Glucose 1-phosphate + H+ => ADP alpha-D-glucoside(2-) + Diphosphate | cytosol | 2.7.7.27 | TA90_RS06820 | -
Hexokinase (D-Glucose:ATP) | ATP + D-glucose => ADP + D-Glucose 6-phosphate + H+ | cytosol | 2.7.1.1, 2.7.1.2 | - | -
Phosphoenolpyruvate Carboxykinase (GTP) | GTP + Oxaloacetate => CO2 + GDP + Phosphoenolpyruvate | cytosol | 4.1.1.32 | TA90_RS08415 | -
Phosphofructokinase | ATP + D-Tagatose 6-phosphate => ADP + H+ + D-Tagatose 1,6-biphosphate | cytosol | 2.7.1.11 | TA90_RS03015 | -
D-Glyceraldehyde:NAD+ Oxidoreductase Ec:1.2.1.3 | D-Glyceraldehyde + H2O + NAD+ <=> D-glycerate + 2 H+ + NADH | cytosol | 1.2.1.3 | TA90_RS11165 | -

Genes: TA90_RS09330, TA90_RS06085, TA90_RS04480, TA90_RS10935, TA90_RS04210, TA90_RS11165, TA90_RS09495, TA90_RS08795, TA90_RS01595, TA90_RS09385, TA90_RS05875, TA90_RS07325, TA90_RS06820, TA90_RS01400, TA90_RS06740, TA90_RS03485, TA90_RS06730, TA90_RS08415, TA90_RS03015, TA90_RS05880, TA90_RS02400, TA90_RS05110, TA90_RS02250, TA90_RS05700, TA90_RS05885